Glycogen biosynthesis in Coptotermes formosanus

Class: Glycan biosynthesis. Proteins placed by automatic annotation (unreviewed entries).

Member: glycogen(starch) synthase (EC 2.4.1.11). Genes: Cfor_01198 (A0A6L2Q6U6)
  [(1->4)-alpha-D-glucosyl](n) + UDP-alpha-D-glucose = [(1->4)-alpha-D-glucosyl](n+1) + UDP + H(+) [RHEA:18549]
Member: UTP--glucose-1-phosphate uridylyltransferase (EC 2.7.7.9). Genes: Cfor_02634 (A0A6L2PAJ0)
  alpha-D-glucose 1-phosphate + UTP + H(+) = UDP-alpha-D-glucose + diphosphate [RHEA:19889]
